Pathway: Carbon fixation in photosynthetic organisms - Desulfocapsa sulfexigens
KEGG pathway dsf00710
Organism: Desulfocapsa sulfexigens (Prokaryotes > Bacteria > Thermodesulfobacteriota > Desulfocapsa)
Derived from the reference map by orthology, which does not show that the pathway is active here.
Class: Metabolism > Energy metabolism

CAM (Crassulacean acid metabolism), dark (module M00168, complete in this genome)
Step 1: Phosphoenolpyruvate + CO2 => Oxaloacetate. Orthophosphate + Oxaloacetate <=> H2O + Phosphoenolpyruvate + CO2 (R00345, EC 4.1.1.31). Catalysed by phosphoenolpyruvate carboxylase: UWK_00606.
Step 2: Oxaloacetate => (S)-Malate. (S)-Malate + NAD+ <=> Oxaloacetate + NADH + H+ (R00342, EC 1.1.1.37). Catalysed by malate dehydrogenase: UWK_03173.

Reductive pentose phosphate cycle (Calvin cycle) (module M00165, partly present)
Step 1: CO2 + D-Ribulose 1,5-bisphosphate => 3-Phospho-D-glycerate. Reaction R00024. No gene is listed for this step.
Step 2: 3-Phospho-D-glycerate => 3-Phospho-D-glyceroyl phosphate. ATP + 3-Phospho-D-glycerate <=> ADP + 3-Phospho-D-glyceroyl phosphate (R01512, EC 2.7.2.3). Catalysed by phosphoglycerate kinase: UWK_00787.
Step 3: 3-Phospho-D-glyceroyl phosphate => D-Glyceraldehyde 3-phosphate. D-Glyceraldehyde 3-phosphate + Orthophosphate + NAD+ <=> 3-Phospho-D-glyceroyl phosphate + NADH + H+ (R01061, EC 1.2.1.12). Catalysed by glyceraldehyde 3-phosphate dehydrogenase (phosphorylating): UWK_01687, UWK_00789.
Step 4: D-Glyceraldehyde 3-phosphate <=> Glycerone phosphate (R01015, EC 5.3.1.1). Catalysed by triosephosphate isomerase (TIM): UWK_00786, UWK_01623.
Step 5: D-Glyceraldehyde 3-phosphate + Glycerone phosphate => D-Fructose 1,6-bisphosphate. D-Fructose 1,6-bisphosphate <=> Glycerone phosphate + D-Glyceraldehyde 3-phosphate (R01068, EC 4.1.2.13). Catalysed by fructose-bisphosphate aldolase, class II: UWK_02512.
Step 6: D-Fructose 1,6-bisphosphate => D-Fructose 6-phosphate. D-Fructose 1,6-bisphosphate + H2O <=> D-Fructose 6-phosphate + Orthophosphate (R00762, EC 3.1.3.11). Catalysed by fructose-1,6-bisphosphatase III: UWK_03195.
Step 7: D-Fructose 6-phosphate + D-Glyceraldehyde 3-phosphate <=> D-Erythrose 4-phosphate + D-Xylulose 5-phosphate (R01067, EC 2.2.1.1). Catalysed by transketolase: UWK_02797.
Step 8: D-Erythrose 4-phosphate + Glycerone phosphate => Sedoheptulose 1,7-bisphosphate. Sedoheptulose 1,7-bisphosphate <=> Glycerone phosphate + D-Erythrose 4-phosphate (R01829, EC 4.1.2.13). Catalysed by fructose-bisphosphate aldolase, class II: UWK_02512.
Step 9: From the product of step 7: D-Erythrose 4-phosphate + D-Fructose 6-phosphate => Sedoheptulose 7-phosphate + D-Glyceraldehyde 3-phosphate. Sedoheptulose 7-phosphate + D-Glyceraldehyde 3-phosphate <=> D-Erythrose 4-phosphate + D-Fructose 6-phosphate (R08575, EC 2.2.1.2). Catalysed by transaldolase: UWK_00673.
Step 10: From the product of step 8: Sedoheptulose 1,7-bisphosphate => Sedoheptulose 7-phosphate. Reaction R01845. No gene is listed for this step.
Step 11: Sedoheptulose 7-phosphate + D-Glyceraldehyde 3-phosphate <=> D-Ribose 5-phosphate + D-Xylulose 5-phosphate (R01641, EC 2.2.1.1). Catalysed by transketolase: UWK_02797.
Step 12: D-Ribose 5-phosphate <=> D-Ribulose 5-phosphate (R01056, EC 5.3.1.6). Catalysed by ribose 5-phosphate isomerase B: UWK_02572.
Step 13: From the product of step 11: D-Xylulose 5-phosphate => D-Ribulose 5-phosphate. D-Ribulose 5-phosphate <=> D-Xylulose 5-phosphate (R01529, EC 5.1.3.1). Catalysed by ribulose-phosphate 3-epimerase: UWK_01631.
Step 14: D-Ribulose 5-phosphate => D-Ribulose 1,5-bisphosphate. Reaction R01523. No gene is listed for this step.

Further reactions
* Pyruvate => Phosphoenolpyruvate. ATP + Pyruvate + Orthophosphate <=> AMP + Phosphoenolpyruvate + Diphosphate (R00206, EC 2.7.9.1). Catalysed by pyruvate, orthophosphate dikinase: UWK_01688.

Modules complete in this genome
* CAM (Crassulacean acid metabolism), dark (M00168)
